A KEGG organism pathway
Organism: Limnobacter profundi (Prokaryotes > Bacteria > Betaproteobacteria > Limnobacter)
Projected from a reference pathway through KEGG orthologs, so not all of it need apply to this organism.

Genes
  HKT17_14180: glycosyltransferase family 4 protein [K03208]
  HKT17_13970: putative colanic acid biosynthesis acetyltransferase [K03818; EC 2.3.1.-]
  cysE (HKT17_06055): serine O-acetyltransferase [K00640; EC 2.3.1.30]

The pathway described above: Exopolysaccharide biosynthesis - Limnobacter profundi
KEGG pathway limn00543
Class: Metabolism > Glycan biosynthesis and metabolism
